Riboflavin biosynthesis in Aminipila butyrica

Class: Cofactor biosynthesis. Proteins placed by automatic annotation (unreviewed entries).

Sub-pathway: 2-hydroxy-3-oxobutyl phosphate from D-ribulose 5-phosphate
Step 1 of 1: 3,4-dihydroxy-2-butanone-4-phosphate synthase (EC 4.1.99.12); GTP cyclohydrolase II (EC 3.5.4.25). Genes: ribBA (Ami103574_10995, A0A858BXK2)
  D-ribulose 5-phosphate = (2S)-2-hydroxy-3-oxobutyl phosphate + formate + H(+) [RHEA:18457]
  GTP + 4 H2O = 2,5-diamino-6-hydroxy-4-(5-phosphoribosylamino)-pyrimidine + formate + 2 phosphate + 3 H(+) [RHEA:23704]

Sub-pathway: 5-amino-6-(D-ribitylamino)uracil from GTP
Step 2 of 4: diaminohydroxyphosphoribosylaminopyrimidine deaminase (EC 3.5.4.26); 5-amino-6-(5-phosphoribosylamino)uracil reductase (EC 1.1.1.193). Genes: ribD (Ami103574_11005, A0A858C030)
  2,5-diamino-6-hydroxy-4-(5-phosphoribosylamino)-pyrimidine + H2O + H(+) = 5-amino-6-(5-phospho-D-ribosylamino)uracil + NH4(+) [RHEA:21868]
  5-amino-6-(5-phospho-D-ribitylamino)uracil + NADP(+) = 5-amino-6-(5-phospho-D-ribosylamino)uracil + NADPH + H(+) [RHEA:17845]

Sub-pathway: riboflavin from 2-hydroxy-3-oxobutyl phosphate and 5-amino-6-(D-ribitylamino)uracil
Step 1 of 2: 6,7-dimethyl-8-ribityllumazine synthase (EC 2.5.1.78). Genes: ribH (Ami103574_10990, A0A858BYN6)
  (2S)-2-hydroxy-3-oxobutyl phosphate + 5-amino-6-(D-ribitylamino)uracil = 6,7-dimethyl-8-(1-D-ribityl)lumazine + phosphate + 2 H2O + H(+) [RHEA:26152]
